Organism: Triticum dicoccoides
Source: MapMan bin assignment (PLAZA 5.0)

Genes assigned to this bin (2):
- TRIDC5AG037040
- TRIDC5BG039050

MapMan bin: Protein translocation > chloroplast > inner envelope Sec2 post-import insertion system > component SecE2
Identifier: 23.1.4.3
Parent bin: Protein translocation > chloroplast > inner envelope Sec2 post-import insertion system
